Organism: Phyllostachys edulis
Source: MapMan bin assignment (PLAZA 5.0)

Genes assigned to this bin (10):
PH02Gene07695, PH02Gene11393, PH02Gene16032, PH02Gene18818, PH02Gene30322, PH02Gene31771, PH02Gene32538, PH02Gene38598, PH02Gene39018, PH02Gene49277

MapMan bin: Solute transport > carrier-mediated transport > MFS superfamily > phosphate transporter (PHT4)
Identifier: 24.2.2.7
Parent bin: Solute transport > carrier-mediated transport > MFS superfamily
